One subsystem of 2764712.3 (emmamglass/ProbioticsAndWomensHealth), a genome-scale metabolic model of Lentihominibacter faecis: 9 reactions and 9 genes.
The model file names no subsystems; reactions are grouped by the subsystem or pathway that their identifiers have in BiGG, VMH, KEGG or MetaCyc, so a group may be only a fragment of its pathway.
Identifiers like dat:HRM2_08670 are KEGG genes, often of other species, which seem to stand in for this genome's matching genes.

1. Protein-N(pai)-phosphohistidine:sugar N(pai)-phosphotransferase, EC 2.7.1.69
   D-Mannitol + Protein N-pros-phosphohistidine <=> Protein histidine + 1-O-phosphonato-D-mannitol  (cytosol)
   Genes: dat:HRM2_08670

2. Protein-N(pai)-phosphohistidine:sugar N(pai)-phosphotransferase, EC 2.7.1.69
   D-Fructose + Protein N-pros-phosphohistidine <=> D-fructose-1-phosphate + Protein histidine  (cytosol)
   Genes: ddt:AAY81_09550

3. Fructose-1-Phosphate Kinase, EC 2.7.1.56
   ATP + D-fructose-1-phosphate <=> ADP + H+ + D-fructose-1,6-bisphosphate  (cytosol)
   Genes: pxv:FXF36_03630

4. D-Fructose 1-phosphate D-glyceraldehyde-3-phosphate-lyase, EC 4.1.2.13
   D-fructose-1-phosphate <=> Glycerone-phosphate + D-Glyceraldehyde  (cytosol)
   Genes: amic:Ami3637_10985

5. L-Fuculose-1-Phosphate Lactaldehyde-Lyase, EC 4.1.2.17
   L-Fuculose1-phosphate <=> Glycerone-phosphate + L-Lactaldehyde  (cytosol)
   Genes: cth:Cthe_0319

6. Mannose-1-Phosphate Guanylyltransferase, EC 2.7.7.13
   D-Mannose1-phosphate + GTP => GDP-mannose + PPi  (cytosol)
   Genes: rum:CK1_06230

7. D-Mannose 6-phosphate 1,6-phosphomutase, EC 5.4.2.8
   D-Mannose1-phosphate <=> D-mannose-6-phosphate  (cytosol)
   Genes: lmf:LMOf2365_1901

8. D-Glucitol:NAD+ 2-oxidoreductase, EC 1.1.1.124, 1.1.1.138, 1.1.1.14
   Sorbitol + NAD <=> NADH + H+ + D-Fructose  (cytosol)
   Genes: dov:DSCO28_04790

9. D-Allose-6-Phosphate Aldose-Ketose-Isomerase, EC 5.3.1.-
   D-Allose 6-phosphate <=> Allulose 6-phosphate  (cytosol)
   Genes: amic:Ami3637_06135

Genes: dat:HRM2_08670, rum:CK1_06230, lmf:LMOf2365_1901, ddt:AAY81_09550, dov:DSCO28_04790, cth:Cthe_0319, pxv:FXF36_03630, amic:Ami3637_10985, amic:Ami3637_06135

Subsystem: Fructose and mannose metabolism